Organism: Aminobacterium colombiense DSM 12261. Proteins placed by automatic annotation (unreviewed entries).

Other members. Genes: Amico_1818 (D5EH99)

Pathway: osmoregulated periplasmic glucan (OPG) biosynthesis (glycan metabolism) in Aminobacterium colombiense DSM 12261.
